Cell Envelope Biosynthesis in Porphyrobacter donghaensis DSM 16220
Subsystem of EMBL GEMs Porphyrobacter donghaensis DSM 16220, a genome-scale metabolic model of Porphyrobacter donghaensis DSM 16220. It holds 127 reactions and 42 genes.
The model file names no subsystems; reactions are grouped by the subsystem or pathway that their identifiers have in BiGG, VMH, KEGG or MetaCyc, so a group may be only a fragment of its pathway.

1. 3-oxoacyl-[acyl-carrier-protein] reductase (n-C4:0) (3OAR40), EC 1.1.1.100
   Acetoacetyl-ACP + H+ + NADPH <-> (3R)-3-Hydroxyacyl-[acyl-carrier protein] + NADP+  (cytosol)
   Genes: WP_086606637.1 or WP_086607022.1 or WP_086607763.1 or WP_086607974.1 or WP_086608928.1

2. 3-hydroxyacyl-[acyl-carrier-protein] dehydratase (n-C4:0) (3HAD40), EC 4.2.1.58
   (3R)-3-Hydroxyacyl-[acyl-carrier protein] -> But-2-enoyl-[acyl-carrier protein] + H2O  (cytosol)
   Genes: WP_086608220.1

3. Enoyl-[acyl-carrier-protein] reductase (NADH) (n-C4:0) (EAR40x), EC 2.3.1.-
   But-2-enoyl-[acyl-carrier protein] + H+ + NADH -> Butyryl-ACP (n-C4:0ACP) + NAD+  (cytosol)
   Genes: WP_086606320.1 or WP_086606936.1

4. 3-oxoacyl-[acyl-carrier-protein] synthase (n-C6:0) (3OAS60), EC 2.3.1.86
   Butyryl-ACP (n-C4:0ACP) + H+ + Malonyl-[acyl-carrier protein] -> 3-Oxohexanoyl-[acyl-carrier protein] + Acyl carrier protein + CO2  (cytosol)
   Genes: WP_086608246.1 or WP_086608652.1 or WP_086609006.1

5. 3-oxoacyl-[acyl-carrier-protein] reductase (n-C6:0) (3OAR60), EC 2.3.1.86
   3-Oxohexanoyl-[acyl-carrier protein] + H+ + NADPH <-> (R)-3-Hydroxyhexanoyl-[acyl-carrier protein] + NADP+  (cytosol)
   Genes: WP_086606637.1 or WP_086607022.1 or WP_086607763.1 or WP_086607974.1 or WP_086608928.1

6. 3-hydroxyacyl-[acyl-carrier-protein] dehydratase (n-C6:0) (3HAD60), EC 4.2.1.59
   (R)-3-Hydroxyhexanoyl-[acyl-carrier protein] -> H2O + Trans-Hex-2-enoyl-[acyl-carrier protein]  (cytosol)
   Genes: WP_086608220.1

7. Enoyl-[acyl-carrier-protein] reductase (NADH) (n-C6:0) (EAR60x), EC 2.3.1.-
   H+ + NADH + Trans-Hex-2-enoyl-[acyl-carrier protein] -> Hexanoyl-ACP (n-C6:0ACP) + NAD+  (cytosol)
   Genes: WP_086606320.1 or WP_086606936.1

8. 3-oxoacyl-[acyl-carrier-protein] synthase (n-C8:0) (3OAS80), EC 2.3.1.86
   H+ + Hexanoyl-ACP (n-C6:0ACP) + Malonyl-[acyl-carrier protein] -> 3-Oxooctanoyl-[acyl-carrier protein] + Acyl carrier protein + CO2  (cytosol)
   Genes: WP_086608246.1 or WP_086608652.1 or WP_086609006.1

9. 3-oxoacyl-[acyl-carrier-protein] reductase (n-C8:0) (3OAR80), EC 2.3.1.86
   3-Oxooctanoyl-[acyl-carrier protein] + H+ + NADPH <-> (R)-3-Hydroxyoctanoyl-[acyl-carrier protein] + NADP+  (cytosol)
   Genes: WP_086606637.1 or WP_086607022.1 or WP_086607763.1 or WP_086607974.1 or WP_086608928.1

10. 3-hydroxyacyl-[acyl-carrier-protein] dehydratase (n-C8:0) (3HAD80), EC 4.2.1.59
   (R)-3-Hydroxyoctanoyl-[acyl-carrier protein] -> H2O + Trans-Oct-2-enoyl-[acyl-carrier protein]  (cytosol)
   Genes: WP_086608220.1

11. Enoyl-[acyl-carrier-protein] reductase (NADH) (n-C8:0) (EAR80x), EC 2.3.1.-
   H+ + NADH + Trans-Oct-2-enoyl-[acyl-carrier protein] -> NAD+ + Octanoyl-ACP (n-C8:0ACP)  (cytosol)
   Genes: WP_086606320.1 or WP_086606936.1

12. 3-oxoacyl-[acyl-carrier-protein] synthase (n-C10:0) (3OAS100), EC 2.3.1.86
   H+ + Malonyl-[acyl-carrier protein] + Octanoyl-ACP (n-C8:0ACP) -> 3-Oxodecanoyl-[acyl-carrier protein] + Acyl carrier protein + CO2  (cytosol)
   Genes: WP_086608246.1 or WP_086608652.1 or WP_086609006.1

13. 3-oxoacyl-[acyl-carrier-protein] reductase (n-C10:0) (3OAR100), EC 2.3.1.86
   3-Oxodecanoyl-[acyl-carrier protein] + H+ + NADPH <-> (R)-3-Hydroxydecanoyl-[acyl-carrier protein] + NADP+  (cytosol)
   Genes: WP_086606637.1 or WP_086607022.1 or WP_086607763.1 or WP_086607974.1 or WP_086608928.1

14. 3-hydroxyacyl-[acyl-carrier-protein] dehydratase (n-C10:0) (3HAD100), EC 4.2.1.59
   (R)-3-Hydroxydecanoyl-[acyl-carrier protein] -> H2O + Trans-Dec-2-enoyl-[acyl-carrier protein]  (cytosol)
   Genes: WP_086608220.1

15. Enoyl-[acyl-carrier-protein] reductase (NADH) (n-C10:0) (EAR100x), EC 2.3.1.-
   H+ + NADH + Trans-Dec-2-enoyl-[acyl-carrier protein] -> Decanoyl-ACP (n-C10:0ACP) + NAD+  (cytosol)
   Genes: WP_086606320.1 or WP_086606936.1

16. 3-oxoacyl-[acyl-carrier-protein] synthase (n-C12:0) (3OAS120), EC 2.3.1.86
   Decanoyl-ACP (n-C10:0ACP) + H+ + Malonyl-[acyl-carrier protein] -> 3-Oxododecanoyl-[acyl-carrier protein] + Acyl carrier protein + CO2  (cytosol)
   Genes: WP_086608246.1 or WP_086608652.1 or WP_086609006.1

17. 3-oxoacyl-[acyl-carrier-protein] reductase (n-C12:0) (3OAR120), EC 2.3.1.86
   3-Oxododecanoyl-[acyl-carrier protein] + H+ + NADPH <-> (R)-3-Hydroxydodecanoyl-[acyl-carrier protein] + NADP+  (cytosol)
   Genes: WP_086606637.1 or WP_086607022.1 or WP_086607763.1 or WP_086607974.1 or WP_086608928.1

18. 3-hydroxyacyl-[acyl-carrier-protein] dehydratase (n-C12:0) (3HAD120), EC 4.2.1.59
   (R)-3-Hydroxydodecanoyl-[acyl-carrier protein] -> H2O + Trans-Dodec-2-enoyl-[acyl-carrier protein]  (cytosol)
   Genes: WP_086608220.1

19. Enoyl-[acyl-carrier-protein] reductase (NADH) (n-C12:0) (EAR120x), EC 2.3.1.-
   H+ + NADH + Trans-Dodec-2-enoyl-[acyl-carrier protein] -> Dodecanoyl-ACP (n-C12:0ACP) + NAD+  (cytosol)
   Genes: WP_086606320.1 or WP_086606936.1

20. 3-oxoacyl-[acyl-carrier-protein] synthase (n-C14:0) (3OAS140), EC 2.3.1.86
   Dodecanoyl-ACP (n-C12:0ACP) + H+ + Malonyl-[acyl-carrier protein] -> 3-Oxotetradecanoyl-[acyl-carrier protein] + Acyl carrier protein + CO2  (cytosol)
   Genes: WP_086608246.1 or WP_086608652.1 or WP_086609006.1

21. 3-oxoacyl-[acyl-carrier-protein] reductase (n-C14:0) (3OAR140), EC 2.3.1.86
   3-Oxotetradecanoyl-[acyl-carrier protein] + H+ + NADPH <-> (R)-3-Hydroxytetradecanoyl-[acyl-carrier protein] + NADP+  (cytosol)
   Genes: WP_086606637.1 or WP_086607022.1 or WP_086607763.1 or WP_086607974.1 or WP_086608928.1

22. 3-hydroxyacyl-[acyl-carrier-protein] dehydratase (n-C14:0) (3HAD140), EC 4.2.1.59
   (R)-3-Hydroxytetradecanoyl-[acyl-carrier protein] -> H2O + Trans-Tetradec-2-enoyl-[acyl-carrier protein]  (cytosol)
   Genes: WP_086608220.1

23. Enoyl-[acyl-carrier-protein] reductase (NADH) (n-C14:0) (EAR140x), EC 2.3.1.-
   H+ + NADH + Trans-Tetradec-2-enoyl-[acyl-carrier protein] -> Myristoyl-ACP (n-C14:0ACP) + NAD+  (cytosol)
   Genes: WP_086606320.1 or WP_086606936.1

24. 3-oxoacyl-[acyl-carrier-protein] synthase (n-C16:0) (3OAS160), EC 2.3.1.86
   H+ + Malonyl-[acyl-carrier protein] + Myristoyl-ACP (n-C14:0ACP) -> 3-Oxohexadecanoyl-[acyl-carrier protein] + Acyl carrier protein + CO2  (cytosol)
   Genes: WP_086608246.1 or WP_086608652.1 or WP_086609006.1

25. 3-oxoacyl-[acyl-carrier-protein] reductase (n-C16:0) (3OAR160), EC 2.3.1.86
   3-Oxohexadecanoyl-[acyl-carrier protein] + H+ + NADPH <-> R-3-hydroxypalmitoyl-[acyl-carrier protein] + NADP+  (cytosol)
   Genes: WP_086606637.1 or WP_086607022.1 or WP_086607763.1 or WP_086607974.1 or WP_086608928.1

26. 3-hydroxyacyl-[acyl-carrier-protein] dehydratase (n-C16:0) (3HAD160), EC 4.2.1.59
   R-3-hydroxypalmitoyl-[acyl-carrier protein] -> H2O + Trans-Hexadec-2-enoyl-[acyl-carrier protein]  (cytosol)
   Genes: WP_086608220.1

27. Enoyl-[acyl-carrier-protein] reductase (NADH) (n-C16:0) (EAR160x), EC 1.3.1.9
   H+ + NADH + Trans-Hexadec-2-enoyl-[acyl-carrier protein] -> NAD+ + Palmitoyl-ACP (n-C16:0ACP)  (cytosol)
   Genes: WP_086606320.1 or WP_086606936.1

28. 3-oxoacyl-[acyl-carrier-protein] synthase (n-C18:0) (3OAS180), EC 2.3.1.41
   H+ + Malonyl-[acyl-carrier protein] + Palmitoyl-ACP (n-C16:0ACP) -> 3-Oxooctadecanoyl-[acyl-carrier protein] + Acyl carrier protein + CO2  (cytosol)
   Genes: WP_086608246.1 or WP_086608652.1 or WP_086609006.1

29. 3-oxoacyl-[acyl-carrier-protein] reductase (n-C18:0) (3OAR180), EC 1.1.1.100
   3-Oxooctadecanoyl-[acyl-carrier protein] + H+ + NADPH <-> (R)-3-Hydroxyoctadecanoyl-[acyl-carrier protein] + NADP+  (cytosol)
   Genes: WP_086606637.1 or WP_086607022.1 or WP_086607763.1 or WP_086607974.1 or WP_086608928.1

30. 3-hydroxyacyl-[acyl-carrier-protein] dehydratase (n-C18:0) (3HAD180), EC 4.2.1.61
   (R)-3-Hydroxyoctadecanoyl-[acyl-carrier protein] -> H2O + Trans-octadec-2-enoyl-[acyl-carrier protein]  (cytosol)
   Genes: WP_086608220.1

31. Enoyl-[acyl-carrier-protein] reductase (NADH) (n-C18:0) (EAR180x), EC 1.3.1.9
   H+ + NADH + Trans-octadec-2-enoyl-[acyl-carrier protein] -> NAD+ + Octadecanoyl-ACP (n-C18:0ACP)  (cytosol)
   Genes: WP_086606320.1 or WP_086606936.1

32. Enoyl-[acyl-carrier-protein] reductase (NADPH) (n-C18:0) (EAR180y), EC 1.3.1.10
   H+ + NADPH + Trans-octadec-2-enoyl-[acyl-carrier protein] -> NADP+ + Octadecanoyl-ACP (n-C18:0ACP)  (cytosol)
   Genes: WP_086606936.1

33. Acyl-[acyl-carrier-protein] synthetase (n-C14:0) (AACPS1), EC 6.2.1.20
   Acyl carrier protein + ATP + Tetradecanoate (n-C14:0) -> AMP + Myristoyl-ACP (n-C14:0ACP) + Diphosphate  (cytosol)
   Genes: WP_086608240.1

34. Acyl-[acyl-carrier-protein] synthetase  (n-C14:1) (AACPS2), EC 6.2.1.20
   Acyl carrier protein + ATP + Tetradecenoate (n-C14:1) -> AMP + Diphosphate + Cis-tetradec-7-enoyl-[acyl-carrier protein] (n-C14:1)  (cytosol)
   Genes: WP_086608240.1

35. 3-oxoacyl-[acyl-carrier-protein] synthase (n-C16:1) (3OAS161), EC 2.3.1.41
   H+ + Malonyl-[acyl-carrier protein] + Cis-tetradec-7-enoyl-[acyl-carrier protein] (n-C14:1) -> 3-oxo-cis-palm-9-eoyl-[acyl-carrier protein] + Acyl carrier protein + CO2  (cytosol)
   Genes: WP_086608246.1 or WP_086608652.1 or WP_086609006.1

36. 3-oxoacyl-[acyl-carrier-protein] reductase (n-C16:1) (3OAR161), EC 1.1.1.100
   3-oxo-cis-palm-9-eoyl-[acyl-carrier protein] + H+ + NADPH -> (R)-3-hydroxy-cis-palm-9-eoyl-[acyl-carrier protein] + NADP+  (cytosol)
   Genes: WP_086606637.1 or WP_086607022.1 or WP_086607763.1 or WP_086607974.1 or WP_086608928.1

37. 3-hydroxyacyl-[acyl-carrier-protein] dehydratase (n-C16:1) (3HAD161), EC 4.2.1.61
   (R)-3-hydroxy-cis-palm-9-eoyl-[acyl-carrier protein] -> H2O + Trans-3-cis-9-palmitoleoyl-[acyl-carrier protein]  (cytosol)
   Genes: WP_086608220.1

38. Enoyl-[acyl-carrier-protein] reductase (NADH) (n-C16:1) (EAR161x), EC 1.3.1.9
   H+ + NADH + Trans-3-cis-9-palmitoleoyl-[acyl-carrier protein] -> Cis-hexadec-9-enoyl-[acyl-carrier protein] (n-C16:1) + NAD+  (cytosol)
   Genes: WP_086606320.1 or WP_086606936.1

39. 3-oxoacyl-[acyl-carrier-protein] synthase (n-C18:1) (3OAS181), EC 2.3.1.179
   H+ + Cis-hexadec-9-enoyl-[acyl-carrier protein] (n-C16:1) + Malonyl-[acyl-carrier protein] -> 3-oxo-cis-vacc-11-enoyl-[acyl-carrier protein] + Acyl carrier protein + CO2  (cytosol)
   Genes: WP_086608246.1 or WP_086608652.1 or WP_086609006.1

40. 3-oxoacyl-[acyl-carrier-protein] reductase (n-C18:1) (3OAR181), EC 1.1.1.100
   3-oxo-cis-vacc-11-enoyl-[acyl-carrier protein] + H+ + NADPH -> (R)-3-hydroxy-cis-vacc-11-enoyl-[acyl-carrier protein] + NADP+  (cytosol)
   Genes: WP_086606637.1 or WP_086607022.1 or WP_086607763.1 or WP_086607974.1 or WP_086608928.1

41. 3-hydroxyacyl-[acyl-carrier-protein] dehydratase (n-C18:1) (3HAD181), EC 4.2.1.61
   (R)-3-hydroxy-cis-vacc-11-enoyl-[acyl-carrier protein] -> H2O + Trans-3-cis-11-vacceoyl-[acyl-carrier protein]  (cytosol)
   Genes: WP_086608220.1

42. Enoyl-[acyl-carrier-protein] reductase (NADH) (n-C18:1) (EAR181x), EC 1.3.1.9
   H+ + NADH + Trans-3-cis-11-vacceoyl-[acyl-carrier protein] -> NAD+ + Cis-octadec-11-enoyl-[acyl-carrier protein] (n-C18:1)  (cytosol)
   Genes: WP_086606320.1 or WP_086606936.1

43. Enoyl-[acyl-carrier-protein] reductase (NADPH) (n-C18:1) (EAR181y), EC 1.3.1.10
   H+ + NADPH + Trans-3-cis-11-vacceoyl-[acyl-carrier protein] -> NADP+ + Cis-octadec-11-enoyl-[acyl-carrier protein] (n-C18:1)  (cytosol)
   Genes: WP_086606936.1

44. Acyl-[acyl-carrier-protein] synthetase  (n-C16:0) (AACPS3), EC 6.2.1.20
   Acyl carrier protein + ATP + Hexadecanoate (n-C16:0) -> AMP + Palmitoyl-ACP (n-C16:0ACP) + Diphosphate  (cytosol)
   Genes: WP_086608240.1

45. Acyl-[acyl-carrier-protein] synthetase  (n-C16:1) (AACPS4)
   Acyl carrier protein + ATP + Hexadecenoate (n-C16:1) -> AMP + Cis-hexadec-9-enoyl-[acyl-carrier protein] (n-C16:1) + Diphosphate  (cytosol)
   Genes: WP_086608240.1

46. Acyl-[acyl-carrier-protein] synthetase  (n-C18:1) (AACPS5)
   Acyl carrier protein + ATP + Octadecenoate (n-C18:1) -> AMP + Cis-octadec-11-enoyl-[acyl-carrier protein] (n-C18:1) + Diphosphate  (cytosol)
   Genes: WP_086608240.1

47. Acyl-[acyl-carrier-protein] synthetase  (n-C18:0) (AACPS6), EC 6.2.1.20
   Acyl carrier protein + ATP + Octadecanoate (n-C18:0) -> AMP + Octadecanoyl-ACP (n-C18:0ACP) + Diphosphate  (cytosol)
   Genes: WP_086608240.1

48. Acyl-[acyl-carrier-protein] synthetase  (n-C12:0) (AACPS7), EC 6.2.1.
   Acyl carrier protein + ATP + Dodecanoate (n-C12:0) -> AMP + Dodecanoyl-ACP (n-C12:0ACP) + Diphosphate  (cytosol)
   Genes: WP_086608240.1

49. Acyl-[acyl-carrier-protein] synthetase  (n-C10:0) (AACPS8), EC 6.2.1.20
   Acyl carrier protein + ATP + Decanoate (n-C10:0) -> AMP + Decanoyl-ACP (n-C10:0ACP) + Diphosphate  (cytosol)
   Genes: WP_086608240.1

50. Acyl-[acyl-carrier-protein] synthetase  (n-C8:0) (AACPS9), EC 6.2.1.
   Acyl carrier protein + ATP + Octanoate (n-C8:0) -> AMP + Octanoyl-ACP (n-C8:0ACP) + Diphosphate  (cytosol)
   Genes: WP_086608240.1

51. Enoyl-[acyl-carrier-protein] reductase (NADPH) (n-C16:1) (EAR161y), EC 1.3.1.10
   H+ + NADPH + Trans-3-cis-9-palmitoleoyl-[acyl-carrier protein] -> Cis-hexadec-9-enoyl-[acyl-carrier protein] (n-C16:1) + NADP+  (cytosol)
   Genes: WP_086606936.1

52. Enoyl-[acyl-carrier-protein] reductase (NADPH) (n-C16:0) (EAR160y), EC 1.3.1.10
   H+ + NADPH + Trans-Hexadec-2-enoyl-[acyl-carrier protein] -> NADP+ + Palmitoyl-ACP (n-C16:0ACP)  (cytosol)
   Genes: WP_086606936.1

53. Enoyl-[acyl-carrier-protein] reductase (NADPH) (n-C14:0) (EAR140y), EC 2.3.1.86
   H+ + NADPH + Trans-Tetradec-2-enoyl-[acyl-carrier protein] -> Myristoyl-ACP (n-C14:0ACP) + NADP+  (cytosol)
   Genes: WP_086606936.1

54. Enoyl-[acyl-carrier-protein] reductase (NADPH) (n-C12:0) (EAR120y), EC 2.3.1.86
   H+ + NADPH + Trans-Dodec-2-enoyl-[acyl-carrier protein] -> Dodecanoyl-ACP (n-C12:0ACP) + NADP+  (cytosol)
   Genes: WP_086606936.1

55. Enoyl-[acyl-carrier-protein] reductase (NADPH) (n-C10:0) (EAR100y), EC 2.3.1.86
   H+ + NADPH + Trans-Dec-2-enoyl-[acyl-carrier protein] -> Decanoyl-ACP (n-C10:0ACP) + NADP+  (cytosol)
   Genes: WP_086606936.1

56. Trans-2-decenoyl-ACP isomerase (T2DECAI)
   Trans-Dec-2-enoyl-[acyl-carrier protein] <-> Cis-dec-3-enoyl-[acyl-carrier protein] (n-C10:1)  (cytosol)
   Genes: WP_086608220.1

57. 3-oxoacyl-[acyl-carrier-protein] synthase (n-C12:1) (3OAS121), EC 2.3.1.41
   Cis-dec-3-enoyl-[acyl-carrier protein] (n-C10:1) + H+ + Malonyl-[acyl-carrier protein] -> 3-oxo-cis-dodec-5-enoyl-[acyl-carrier protein] + Acyl carrier protein + CO2  (cytosol)
   Genes: WP_086608246.1 or WP_086608652.1 or WP_086609006.1

58. 3-oxoacyl-[acyl-carrier-protein] reductase (n-C12:1) (3OAR121), EC 1.1.1.100
   3-oxo-cis-dodec-5-enoyl-[acyl-carrier protein] + H+ + NADPH -> (R)-3-hydroxy-cis-dodec-5-enoyl-[acyl-carrier protein] + NADP+  (cytosol)
   Genes: WP_086606637.1 or WP_086607022.1 or WP_086607763.1 or WP_086607974.1 or WP_086608928.1

59. 3-hydroxyacyl-[acyl-carrier-protein] dehydratase (n-C12:1) (3HAD121), EC 4.2.1.61
   (R)-3-hydroxy-cis-dodec-5-enoyl-[acyl-carrier protein] -> H2O + Trans-3-cis-5-dodecenoyl-[acyl-carrier protein]  (cytosol)
   Genes: WP_086608220.1

60. Enoyl-[acyl-carrier-protein] reductase (NADH) (n-C12:1) (EAR121x), EC 1.3.1.9
   H+ + NADH + Trans-3-cis-5-dodecenoyl-[acyl-carrier protein] -> Cis-dodec-5-enoyl-[acyl-carrier protein] (n-C12:1) + NAD+  (cytosol)
   Genes: WP_086606320.1 or WP_086606936.1

61. 3-oxoacyl-[acyl-carrier-protein] synthase (n-C14:1) (3OAS141), EC 2.3.1.41
   Cis-dodec-5-enoyl-[acyl-carrier protein] (n-C12:1) + H+ + Malonyl-[acyl-carrier protein] -> 3-oxo-cis-myristol-7-eoyl-[acyl-carrier protein] + Acyl carrier protein + CO2  (cytosol)
   Genes: WP_086608246.1 or WP_086608652.1 or WP_086609006.1

62. 3-oxoacyl-[acyl-carrier-protein] reductase (n-C14:1) (3OAR141), EC 1.1.1.100
   3-oxo-cis-myristol-7-eoyl-[acyl-carrier protein] + H+ + NADPH -> (R)-3-hydroxy-cis-myristol-7-eoyl-[acyl-carrier protein] + NADP+  (cytosol)
   Genes: WP_086606637.1 or WP_086607022.1 or WP_086607763.1 or WP_086607974.1 or WP_086608928.1

63. 3-hydroxyacyl-[acyl-carrier-protein] dehydratase (n-C14:1) (3HAD141), EC 4.2.1.61
   (R)-3-hydroxy-cis-myristol-7-eoyl-[acyl-carrier protein] -> H2O + Trans-3-cis-7-myristoleoyl-[acyl-carrier protein]  (cytosol)
   Genes: WP_086608220.1

64. Enoyl-[acyl-carrier-protein] reductase (NADH) (n-C14:1) (EAR141x), EC 1.3.1.9
   H+ + NADH + Trans-3-cis-7-myristoleoyl-[acyl-carrier protein] -> NAD+ + Cis-tetradec-7-enoyl-[acyl-carrier protein] (n-C14:1)  (cytosol)
   Genes: WP_086606320.1 or WP_086606936.1

65. Enoyl-[acyl-carrier-protein] reductase (NADPH) (n-C14:1) (EAR141y), EC 1.3.1.10
   H+ + NADPH + Trans-3-cis-7-myristoleoyl-[acyl-carrier protein] -> NADP+ + Cis-tetradec-7-enoyl-[acyl-carrier protein] (n-C14:1)  (cytosol)
   Genes: WP_086606936.1

66. Enoyl-[acyl-carrier-protein] reductase (NADPH) (n-C12:1) (EAR121y), EC 1.3.1.10
   H+ + NADPH + Trans-3-cis-5-dodecenoyl-[acyl-carrier protein] -> Cis-dodec-5-enoyl-[acyl-carrier protein] (n-C12:1) + NADP+  (cytosol)
   Genes: WP_086606936.1

67. Enoyl-[acyl-carrier-protein] reductase (NADPH) (n-C8:0) (EAR80y), EC 2.3.1.86
   H+ + NADPH + Trans-Oct-2-enoyl-[acyl-carrier protein] -> NADP+ + Octanoyl-ACP (n-C8:0ACP)  (cytosol)
   Genes: WP_086606936.1

68. Enoyl-[acyl-carrier-protein] reductase (NADPH) (n-C6:0) (EAR60y), EC 2.3.1.86
   H+ + NADPH + Trans-Hex-2-enoyl-[acyl-carrier protein] -> Hexanoyl-ACP (n-C6:0ACP) + NADP+  (cytosol)
   Genes: WP_086606936.1

69. Enoyl-[acyl-carrier-protein] reductase (NADPH) (n-C4:0) (EAR40y), EC 2.3.1.86
   But-2-enoyl-[acyl-carrier protein] + H+ + NADPH -> Butyryl-ACP (n-C4:0ACP) + NADP+  (cytosol)
   Genes: WP_086606936.1

70. D-alanine-D-alanine ligase (reversible) (ALAALAr), EC 6.3.2.4
   2 D-Alanine + ATP <-> ADP + D-Alanyl-D-alanine + H+ + Phosphate  (cytosol)
   Genes: WP_086607953.1

71. UDP-N-acetylmuramoyl-L-alanyl-D-glutamyl-meso-2,6-diaminopimeloyl-D-alanyl-D-alanine synthetase (UGMDDS), EC 6.3.2.10
   D-Alanyl-D-alanine + ATP + UDP-N-acetylmuramoyl-L-alanyl-D-gamma-glutamyl-meso-2,6-diaminopimelate -> ADP + H+ + Phosphate + UDP-N-acetylmuramoyl-L-alanyl-D-glutamyl-meso-2,6-diaminopimeloyl-D-alanyl-D-alanine  (cytosol)
   Genes: WP_086608399.1

72. Phospho-N-acetylmuramoyl-pentapeptide-transferase (meso-2,6-diaminopimelate) (PAPPT3), EC 2.7.8.13
   Undecaprenyl phosphate + UDP-N-acetylmuramoyl-L-alanyl-D-glutamyl-meso-2,6-diaminopimeloyl-D-alanyl-D-alanine -> Undecaprenyl-diphospho-N-acetylmuramoyl-L-alanyl-D-glutamyl-meso-2,6-diaminopimeloyl-D-alanyl-D-alanine + UMP  (cytosol)
   Genes: WP_086607949.1

73. UDP-N-acetylglucosamine-N-acetylmuramyl-(pentapeptide)pyrophosphoryl-undecaprenol N-acetylglucosamine transferase (UAGPT3), EC 2.4.1.227
   UDP-N-acetyl-D-glucosamine + Undecaprenyl-diphospho-N-acetylmuramoyl-L-alanyl-D-glutamyl-meso-2,6-diaminopimeloyl-D-alanyl-D-alanine -> H+ + Undecaprenyl-diphospho-N-acetylmuramoyl-(N-acetylglucosamine)-L-ala-D-glu-meso-2,6-diaminopimeloyl-D-ala-D-ala + UDP  (cytosol)

74. Fatty-acid-CoA ligase (decanoate transport via vectoral Co-A coupling) (FACOAL100t2pp)
   ATP [cytosol] + CoA [cytosol] + Decanoate (n-C10:0) [periplasm] + H+ [periplasm] -> AMP [cytosol] + Decanoyl-CoA (n-C10:0CoA) [cytosol] + H+ [cytosol] + Diphosphate [cytosol]
   Genes: WP_086606633.1 or WP_086606925.1 or WP_086607699.1 or WP_086607769.1 or WP_086608048.1

75. Fatty-acid-CoA thioesterase (decanoate) (FACOAE100), EC 3.1.2.2
   Decanoyl-CoA (n-C10:0CoA) + H2O -> CoA + Decanoate (n-C10:0) + H+  (cytosol)
   Genes: WP_086608073.1

76. Fatty-acid-CoA ligase (dodecanoate transport via vectoral Co-A coupling) (FACOAL120t2pp)
   ATP [cytosol] + CoA [cytosol] + Dodecanoate (n-C12:0) [periplasm] + H+ [periplasm] -> AMP [cytosol] + Dodecanoyl-CoA (n-C12:0CoA) [cytosol] + H+ [cytosol] + Diphosphate [cytosol]
   Genes: WP_086606633.1 or WP_086606925.1 or WP_086607699.1 or WP_086607769.1 or WP_086608048.1

77. Fatty-acid-CoA thioesterase (dodecanoate) (FACOAE120), EC 3.1.2.2
   Dodecanoyl-CoA (n-C12:0CoA) + H2O -> CoA + Dodecanoate (n-C12:0) + H+  (cytosol)
   Genes: WP_086608073.1

78. Fatty-acid-CoA ligase (tetradecanoate transport via vectoral Co-A coupling) (FACOAL140t2pp)
   ATP [cytosol] + CoA [cytosol] + H+ [periplasm] + Tetradecanoate (n-C14:0) [periplasm] -> AMP [cytosol] + H+ [cytosol] + Diphosphate [cytosol] + Tetradecanoyl-CoA (n-C14:0CoA) [cytosol]
   Genes: WP_086606633.1 or WP_086606925.1 or WP_086607699.1 or WP_086607769.1 or WP_086608048.1

79. Fatty-acid-CoA thioesterase (tetradecanoate) (FACOAE140), EC 3.1.2.2
   H2O + Tetradecanoyl-CoA (n-C14:0CoA) -> CoA + H+ + Tetradecanoate (n-C14:0)  (cytosol)
   Genes: WP_086608073.1

80. Fatty-acid-CoA ligase (tetradecenoate transport via vectoral Co-A coupling) (FACOAL141t2pp)
   ATP [cytosol] + CoA [cytosol] + H+ [periplasm] + Tetradecenoate (n-C14:1) [periplasm] -> AMP [cytosol] + H+ [cytosol] + Diphosphate [cytosol] + Tetradecenoyl-CoA (n-C14:1CoA) [cytosol]
   Genes: WP_086606633.1 or WP_086606925.1 or WP_086607699.1 or WP_086608048.1

81. Fatty-acid-CoA thioesterase (tetradecenoate) (FACOAE141)
   H2O + Tetradecenoyl-CoA (n-C14:1CoA) -> CoA + H+ + Tetradecenoate (n-C14:1)  (cytosol)
   Genes: WP_086608073.1

82. Fatty-acid-CoA ligase (hexadecanoate transport via vectoral Co-A coupling) (FACOAL160t2pp)
   ATP [cytosol] + CoA [cytosol] + H+ [periplasm] + Hexadecanoate (n-C16:0) [periplasm] -> AMP [cytosol] + H+ [cytosol] + Palmitoyl-CoA (n-C16:0CoA) [cytosol] + Diphosphate [cytosol]
   Genes: WP_086606633.1 or WP_086606925.1 or WP_086607699.1 or WP_086607769.1 or WP_086608048.1

83. Fatty-acid-CoA thioesterase (hexadecanoate) (FACOAE160), EC 3.1.2.22
   H2O + Palmitoyl-CoA (n-C16:0CoA) -> CoA + H+ + Hexadecanoate (n-C16:0)  (cytosol)
   Genes: WP_086608073.1

84. Fatty-acid-CoA ligase (hexadecenoate transport via vectoral Co-A coupling) (FACOAL161t2pp)
   ATP [cytosol] + CoA [cytosol] + H+ [periplasm] + Hexadecenoate (n-C16:1) [periplasm] -> AMP [cytosol] + H+ [cytosol] + Hexadecenoyl-CoA (n-C16:1CoA) [cytosol] + Diphosphate [cytosol]
   Genes: WP_086606633.1 or WP_086606925.1 or WP_086607699.1 or WP_086608048.1

85. Fatty-acid-CoA thioesterase (hexadecenoate) (FACOAE161)
   H2O + Hexadecenoyl-CoA (n-C16:1CoA) -> CoA + H+ + Hexadecenoate (n-C16:1)  (cytosol)
   Genes: WP_086608073.1

86. Fatty-acid-CoA ligase (octadecanoate transport via vectoral Co-A coupling) (FACOAL180t2pp)
   ATP [cytosol] + CoA [cytosol] + H+ [periplasm] + Octadecanoate (n-C18:0) [periplasm] -> AMP [cytosol] + H+ [cytosol] + Diphosphate [cytosol] + Stearoyl-CoA (n-C18:0CoA) [cytosol]
   Genes: WP_086606633.1 or WP_086606925.1 or WP_086607699.1 or WP_086608048.1

87. Fatty-acid-CoA thioesterase (octadecanoate) (FACOAE180), EC 3.1.2.2
   H2O + Stearoyl-CoA (n-C18:0CoA) -> CoA + H+ + Octadecanoate (n-C18:0)  (cytosol)
   Genes: WP_086608073.1

88. Fatty-acid-CoA ligase (octadecenoate transport via vectoral Co-A coupling) (FACOAL181t2pp)
   ATP [cytosol] + CoA [cytosol] + H+ [periplasm] + Octadecenoate (n-C18:1) [periplasm] -> AMP [cytosol] + H+ [cytosol] + Octadecenoyl-CoA (n-C18:1CoA) [cytosol] + Diphosphate [cytosol]
   Genes: WP_086606633.1 or WP_086606925.1 or WP_086607699.1 or WP_086608048.1

89. Fatty-acid-CoA thioesterase (octadecenoate) (FACOAE181)
   H2O + Octadecenoyl-CoA (n-C18:1CoA) -> CoA + H+ + Octadecenoate (n-C18:1)  (cytosol)
   Genes: WP_086608073.1

90. Fatty-acid-CoA ligase (hexanoate transport via vectoral Co-A coupling) (FACOAL60t2pp)
   ATP [cytosol] + CoA [cytosol] + H+ [periplasm] + Hexanoate (n-C6:0) [periplasm] -> AMP [cytosol] + H+ [cytosol] + Hexanoyl-CoA (n-C6:0CoA) [cytosol] + Diphosphate [cytosol]
   Genes: WP_086606633.1 or WP_086606925.1 or WP_086607699.1 or WP_086607769.1 or WP_086608048.1

91. Fatty-acid-CoA thioesterase (hexanoate) (FACOAE60)
   H2O + Hexanoyl-CoA (n-C6:0CoA) -> CoA + H+ + Hexanoate (n-C6:0)  (cytosol)
   Genes: WP_086608073.1

92. Fatty-acid-CoA ligase (octanoate transport via vectoral Co-A coupling) (FACOAL80t2pp)
   ATP [cytosol] + CoA [cytosol] + H+ [periplasm] + Octanoate (n-C8:0) [periplasm] -> AMP [cytosol] + H+ [cytosol] + Octanoyl-CoA (n-C8:0CoA) [cytosol] + Diphosphate [cytosol]
   Genes: WP_086606633.1 or WP_086606925.1 or WP_086607699.1 or WP_086607769.1 or WP_086608048.1

93. Fatty-acid-CoA thioesterase (octanoate) (FACOAE80)
   H2O + Octanoyl-CoA (n-C8:0CoA) -> CoA + H+ + Octanoate (n-C8:0)  (cytosol)
   Genes: WP_086608073.1

94. Glucosamine-1-phosphate N-acetyltransferase (G1PACT), EC 2.3.1.157
   Acetyl-CoA + D-Glucosamine 1-phosphate -> N-Acetyl-D-glucosamine 1-phosphate + CoA + H+  (cytosol)
   Genes: WP_086608968.1

95. UDP-N-acetylglucosamine diphosphorylase (UAGDP), EC 2.7.7.23
   N-Acetyl-D-glucosamine 1-phosphate + H+ + UTP -> Diphosphate + UDP-N-acetyl-D-glucosamine  (cytosol)
   Genes: WP_086608968.1

96. UDP-N-acetylglucosamine 1-carboxyvinyltransferase (UAGCVT), EC 2.5.1.7
   Phosphoenolpyruvate + UDP-N-acetyl-D-glucosamine -> Phosphate + UDP-N-acetyl-3-O-(1-carboxyvinyl)-D-glucosamine  (cytosol)
   Genes: WP_086606854.1

97. UDP-N-acetylenolpyruvoylglucosamine reductase (UAPGR), EC 1.3.1.98
   H+ + NADPH + UDP-N-acetyl-3-O-(1-carboxyvinyl)-D-glucosamine -> NADP+ + UDP-N-acetylmuramate  (cytosol)
   Genes: WP_086608400.1

98. UDP-N-acetylmuramoyl-L-alanine synthetase (UAMAS), EC 6.3.2.8
   L-Alanine + ATP + UDP-N-acetylmuramate -> ADP + H+ + Phosphate + UDP-N-acetylmuramoyl-L-alanine  (cytosol)
   Genes: WP_086607952.1

99. UDP-N-acetylmuramoyl-L-alanyl-D-glutamate synthetase (UAMAGS), EC 6.3.2.9
   ATP + D-Glutamate + UDP-N-acetylmuramoyl-L-alanine -> ADP + H+ + Phosphate + UDP-N-acetylmuramoyl-L-alanyl-D-glutamate  (cytosol)
   Genes: WP_086607950.1

100. UDP-N-acetylmuramoyl-L-alanyl-D-glutamyl-meso-2,6-diaminopimelate synthetase (UAAGDS), EC 6.3.2.13
   Meso-2,6-Diaminoheptanedioate + ATP + UDP-N-acetylmuramoyl-L-alanyl-D-glutamate -> ADP + H+ + Phosphate + UDP-N-acetylmuramoyl-L-alanyl-D-gamma-glutamyl-meso-2,6-diaminopimelate  (cytosol)
   Genes: WP_086607948.1

101. Alpha-D-glucose cytidylyltransferase (G1PCTYT), EC 2.7.7.33
   CTP + D-Glucose 1-phosphate + H+ <-> Diphosphate + CDP-glucose  (cytosol)

102. CDP glucose 4 6 dehydratase (CDPGLC46DH), EC 4.2.1.45
   CDP-glucose -> H2O + CDP-4-dehydro-6-deoxy-D-glucose  (cytosol)

103. CDP 4 dehydro 6 deoxyglucose reductase (CDP4D6DGLCRx)
   H+ + NADH + CDP-4-dehydro-6-deoxy-D-glucose -> H2O + NAD+ + CDP-4-dehydro-3-6-dideoxy-D-glucose  (cytosol)

104. CDP abequose synthase (CDPABEQS)
   H+ + NADH + CDP-4-dehydro-3-6-dideoxy-D-glucose -> NAD+ + CDP-abequose  (cytosol)

105. Abequosyl transferase (UDCPAT)
   CDP-abequose + Undecaprenyl diphosphate galactose-rhamnose-mannose -> CDP + H+ + Undecaprenyl diphosphate galactose-rhamnose-mannose-abequose  (cytosol)

106. O-antigen Acetyl-Transferase (OACT)
   Acetyl-CoA + Undecaprenyl diphosphate galactose-rhamnose-mannose-abequose -> CoA + Undecaprenyl diphosphate galactose-rhamnose-mannose-abequose-acetyl  (cytosol)

107. Glucose-1-phosphate thymidylyltransferase (G1PTT), EC 2.7.7.24
   DTTP + D-Glucose 1-phosphate + H+ -> DTDPglucose + Diphosphate  (cytosol)
   Genes: WP_086606515.1

108. DTDPglucose 4,6-dehydratase (TDPGDH), EC 4.2.1.46
   DTDPglucose -> DTDP-4-dehydro-6-deoxy-D-glucose + H2O  (cytosol)
   Genes: WP_086606512.1

109. DTDP-4-dehydrorhamnose 3,5-epimerase (TDPDRE), EC 5.1.3.13
   DTDP-4-dehydro-6-deoxy-D-glucose -> DTDP-4-dehydro-6-deoxy-L-mannose  (cytosol)
   Genes: WP_086606514.1

110. DTDP-4-dehydrorhamnose reductase (TDPDRR), EC 1.1.1.133
   DTDP-4-dehydro-6-deoxy-L-mannose + H+ + NADPH -> DTDP-L-rhamnose + NADP+  (cytosol)
   Genes: WP_086606513.1

111. Rhamnosyl transferase (UDCPRT)
   DTDP-L-rhamnose + Undecaprenyl diphosphate galactose -> DTDP + H+ + Undecaprenyl diphosphate galactose-rhamnose  (cytosol)

112. Mannosyl transferase (UDCPMT)
   GDP-D-mannose + Undecaprenyl diphosphate galactose-rhamnose -> GDP + H+ + Undecaprenyl diphosphate galactose-rhamnose-mannose  (cytosol)

113. UTP-glucose-1-phosphate uridylyltransferase (irreversible) (GALUi), EC 2.7.7.9
   D-Glucose 1-phosphate + H+ + UTP -> Diphosphate + UDPglucose  (cytosol)
   Genes: WP_086606853.1

114. UDPglucose 6-dehydrogenase (UDPGD), EC 1.1.1.22
   H2O + 2 NAD+ + UDPglucose -> 3 H+ + 2 NADH + UDP-D-glucuronate  (cytosol)
   Genes: WP_086608705.1

115. Glutamine-fructose-6-phosphate transaminase (GF6PTA), EC 2.6.1.16
   D-Fructose 6-phosphate + L-Glutamine -> D-Glucosamine 6-phosphate + L-Glutamate  (cytosol)
   Genes: WP_086608054.1

116. Phosphoglucosamine mutase (PGAMT), EC 5.4.2.10
   D-Glucosamine 1-phosphate <-> D-Glucosamine 6-phosphate  (cytosol)
   Genes: WP_086608585.1

117. Glutamate racemase (GLUR), EC 5.1.1.3
   D-Glutamate <-> L-Glutamate  (cytosol)
   Genes: WP_086608298.1

118. Murein D,D-carboxypeptidase (murein5px4p) (periplasm) (MDDCP1ex), EC 3.4.16.4
   H2O + Two disacharide linked murein units, pentapeptide crosslinked tetrapeptide (A2pm->D-ala) (middle of chain) -> D-Alanine + Two disacharide linked murein units, tetrapeptide corsslinked tetrapeptide (A2pm->D-ala) (middle of chain)  (extracellular space)
   Genes: WP_086607577.1

119. Murein D,D-carboxypeptidase (murein5px4px4p) (periplasm) (MDDCP2ex), EC 3.4.16.4
   H2O + Three disacharide linked murein units (pentapeptide crosslinked tetrapeptide (A2pm->D-ala) tetrapeptide corsslinked tetrapeptide (A2pm->D-ala)) (middle of chain) -> D-Alanine + Three disacharide linked murein units (tetrapeptide crosslinked tetrapeptide (A2pm->D-ala) & tetrapeptide corsslinked tetrapeptide (A2pm->D-ala)) (middle of chain)  (extracellular space)
   Genes: WP_086607577.1

120. Murein D,D-carboxypeptidase (murein5p5p) (periplasm) (MDDCP3ex), EC 3.4.16.4
   H2O + Two linked disacharide pentapeptide murein units (uncrosslinked, middle of chain) -> D-Alanine + Two linked disacharide pentapeptide and tetrapeptide murein units (uncrosslinked, middle of chain)  (extracellular space)
   Genes: WP_086607577.1

121. Murein D,D-carboxypeptidase (murein5p4p) (periplasm) (MDDCP4ex), EC 3.4.16.4
   H2O + Two linked disacharide pentapeptide and tetrapeptide murein units (uncrosslinked, middle of chain) -> D-Alanine + Two linked disacharide tetrapeptide murein units (uncrosslinked, middle of chain)  (extracellular space)
   Genes: WP_086607577.1

122. Murein D,D-carboxypeptidase (murein5p3p) (periplasm) (MDDCP5ex), EC 3.4.16.4
   H2O + Two linked disacharide pentapeptide and tripeptide murein units (uncrosslinked, middle of chain) -> D-Alanine + Two linked disacharide tetrapeptide and tripeptide murein units (uncrosslinked, middle of chain)  (extracellular space)
   Genes: WP_086607577.1

123. Myo-inositol 1-phosphatase (MI1PP), EC 3.1.3.25
   H2O + 1D-myo-Inositol 1-phosphate -> Myo-Inositol + Phosphate  (cytosol)
   Genes: WP_086606291.1 or WP_086606956.1 or WP_086607408.1

124. Undecaprenyl-diphosphatase (UDCPDP)
   H2O + Undecaprenyl diphosphate -> H+ + Phosphate + Undecaprenyl phosphate  (cytosol)
   Genes: WP_086606598.1

125. Undecaprenol-phosphate galactosephosphotransferase (UDCPGT)
   2 H+ + Undecaprenyl phosphate + UDPgalactose -> UMP + Undecaprenyl diphosphate galactose  (cytosol)

126. GDP-mannose phyrophosphatase (GDPMNP), EC 3.6.1.21
   GDP-D-mannose + H2O -> GMP + 2 H+ + D-Mannose 1-phosphate  (cytosol)

127. Mannose-1-phosphate guanylyltransferase (GDP) (MAN1PT2), EC 2.7.7.22
   GDP + H+ + D-Mannose 1-phosphate -> GDP-D-mannose + Phosphate  (cytosol)
   Genes: WP_086608472.1